EMBL GEMs Saccharomonospora saliphila YIM 90502: Xylan Metabolism
Organism: Saccharomonospora saliphila YIM 90502
6 reactions and 2 genes.
The model file names no subsystems; reactions are grouped by the subsystem or pathway that their identifiers have in BiGG, VMH, KEGG or MetaCyc, so a group may be only a fragment of its pathway.

reaction | equation | compartment | EC | gene rule | PMID
Alpha-glucuronidase, de-branching xylan | H2O + Xylan (4 backbone units, 1 glcur side chain) ⇌ D-Glucuronate + Xylotetraose | cytosol | - | - | -
Exo-xylosidase | 3 H2O + Xylotetraose ⇌ 4 D-Xylose | cytosol | - | WP_019815684.1 | -
Exo-xylosidase | 2 H2O + Xylotriose ⇌ 3 D-Xylose | cytosol | - | WP_019815684.1 | -
Exo-xylosidase | H2O + Xylobiose ⇌ 2 D-Xylose | cytosol | - | WP_019815684.1 | -
Xylanase (endo-acting) (extracellular) | H2O + Xylan (12 backbone units, 3 glcur side chain) → Xylan (4 backbone units, 1 glcur side chain) + Xylan (8 backbone units, 2 glcur side chain) | extracellular space | - | WP_028661854.1 | -
Xylanase (endo-acting) (extracellular) | H2O + Xylan (8 backbone units, 2 glcur side chain) → 2 Xylan (4 backbone units, 1 glcur side chain) | extracellular space | - | WP_028661854.1 | -

Genes: WP_028661854.1, WP_019815684.1